Arginine biosynthesis II (acetyl cycle)

Organism: Zoysia japonica
Source: Plant Reactome R-ZJA-1119622; GO: obsolete L-arginine biosynthetic process via ornithine (GO:0042450)

Inferred computationally, by protein orthology, from the curated rice pathway; names of forms and residue numbers follow that pathway's proteins.

Parent pathway: Amino acid biosynthesis

Steps in order:

1. Conversion of NAcGlu to N-acetylglutamyl phosphate
Inputs: NAcGlu + ATP
Outputs: N-acetylglutamyl-phosphate + ADP
Takes place in: plastid stroma
Catalyst: Homologues of acetylglutamate kinase, acetylglutamate kinase activity (EC 2.7.2.8)
Where:
  NAcGlu = N-acetyl-L-glutamic acid
  N-acetylglutamyl-phosphate = N-acetyl-L-gamma-glutamyl phosphate
  Homologues of acetylglutamate kinase = any of Zjn_sc00004.1.g06580.1.am.mk, Zjn_sc00007.1.g10260.1.am.mk, Zjn_sc00022.1.g06560.1.am.mk
Followed by: step 2

2. Conversion of N-acetylglutamyl phosphate to N-acetyl-L-glutamate-5-semialdehyde
Inputs: N-acetylglutamyl-phosphate + NADPH
Outputs: N-acetyl-L-glutamate 5-semialdehyde + NADP+ + Pi
Takes place in: plastid stroma
Catalyst: Zjn_sc00019.1.g02080.1.sm.mkhc, N-acetyl-gamma-glutamyl-phosphate reductase (NADP+) activity (EC 1.2.1.38)
Where:
  N-acetyl-L-glutamate 5-semialdehyde = 2-acetamido-5-oxopentanoic acid
Followed by: step 3

3. Conversion of L-Glu to N-acetyl-L-ornithine
Inputs: L-Glu + N-acetyl-L-glutamate 5-semialdehyde
Outputs: N-acetyl-L-ornithine + 2OG
Takes place in: plastid stroma
Catalyst: Zjn_sc00016.1.g05200.1.am.mkhc, aspartate-semialdehyde dehydrogenase (NADP+) activity (EC 1.2.1.11)
Where:
  L-Glu = L-glutamate(1-)
  N-acetyl-L-ornithine = N(2)-acetyl-L-ornithine
  2OG = 2-oxoglutarate(2-)
Followed by: step 4
Leads on, in another pathway, to: Synthesis of L-Ornithine catalyzed by deacetylase (in Arginine biosynthesis)

4. Synthesis of L-Ornithine catalyzed by acetyltransferase
Inputs: N-acetyl-L-ornithine + L-Glu
Outputs: L-Orn + NAcGlu
Takes place in: plastid stroma
Catalyst: Zjn_sc00002.1.g06070.1.sm.mkhc, L-glutamate N-acetyltransferase activity, acting on acetyl-L-ornithine as donor (EC 2.3.1.35)
Where:
  L-Orn = L-ornithinium(1+)
Followed by: step 5
Leads on, in another pathway, to: ornithine carbamoyltransferase (in Proline biosynthesis V (from arginine)); Conversion of L-Ornithine to L-citrulline (in Arginine biosynthesis); ornithine carbamoyltransferase (L-ornithine to L-citrulline) (in Citrulline biosynthesis)

5. Ornithine carbamoyltransferase
Inputs: L-Orn + CAP
Outputs: L-Cit + Pi
Takes place in: plastid stroma
Where:
  CAP = carbamoyl phosphate
  L-Cit = L-citrulline zwitterion

6. Conversion of L-citrulline to L-argininosuccinate
Inputs: L-Asp + L-Cit + ATP
Outputs: N-(L-Arginino)succinate + PPi + adenosine 5'-monophosphate
Takes place in: plastid stroma
Catalyst: Argininosuccinate synthase, argininosuccinate synthase activity (EC 6.3.4.5)
Where:
  L-Asp = L-aspartate(1-)
  N-(L-Arginino)succinate = (N(omega)-L-arginino)succinate(1-)
  Argininosuccinate synthase = any of Zjn_sc00151.1.g00180.1.sm.mkhc, Zjn_sc00010.1.g03190.1.am.mkhc
Follows, from another pathway: Conversion of L-Ornithine to L-citrulline (in Arginine biosynthesis)
Followed by: step 7

7. Synthesis of Arginine from L-argininosuccinate
Inputs: N-(L-Arginino)succinate
Outputs: L-Arg + FUMA
Takes place in: plastid stroma
Catalyst: Zjn_sc00003.1.g02860.1.sm.mkhc, argininosuccinate lyase activity (EC 4.3.2.1)
Where:
  L-Arg = L-argininium(1+)
  FUMA = fumarate(1-)
Leads on, in another pathway, to: arginase (in Citrulline biosynthesis); Conversion of arginine to ornithine (in Arginine degradation)

Participating genes (9): Zjn_sc00002.1.g06070.1.sm.mkhc, Zjn_sc00003.1.g02860.1.sm.mkhc, Zjn_sc00004.1.g06580.1.am.mk, Zjn_sc00007.1.g10260.1.am.mk, Zjn_sc00010.1.g03190.1.am.mkhc, Zjn_sc00016.1.g05200.1.am.mkhc, Zjn_sc00019.1.g02080.1.sm.mkhc, Zjn_sc00022.1.g06560.1.am.mk, Zjn_sc00151.1.g00180.1.sm.mkhc